(R)-pantothenate biosynthesis in Heliomicrobium gestii

Class: Cofactor biosynthesis. Proteins placed by automatic annotation (unreviewed entries).

Sub-pathway: (R)-pantoate from 3-methyl-2-oxobutanoate
Step 1 of 2: 3-methyl-2-oxobutanoate hydroxymethyltransferase (EC 2.1.2.11). Genes: panB (GTO89_04245, A0A845LBE9)
  (6R)-5,10-methylene-5,6,7,8-tetrahydrofolate + 3-methyl-2-oxobutanoate + H2O = 2-dehydropantoate + (6S)-5,6,7,8-tetrahydrofolate [RHEA:11824]
Step 2 of 2: 2-dehydropantoate 2-reductase (EC 1.1.1.169). Genes: GTO89_05600 (A0A845LB29), GTO89_04240 (A0A845LC73), GTO89_13350 (A0A845LHF8)
  (R)-pantoate + NADP(+) = 2-dehydropantoate + NADPH + H(+) [RHEA:16233]

Sub-pathway: beta-alanine from L-aspartate
Step 1 of 1: aspartate 1-decarboxylase (EC 4.1.1.11). Genes: panD (GTO89_06920, A0A845L826)
  L-aspartate + H(+) = beta-alanine + CO2 [RHEA:19497]

Sub-pathway: (R)-pantothenate from (R)-pantoate and beta-alanine
Step 1 of 1: pantoate--beta-alanine ligase (AMP-forming) (EC 6.3.2.1). Genes: panC (GTO89_06925, A0A845LH27)
  (R)-pantoate + beta-alanine + ATP = (R)-pantothenate + AMP + diphosphate + H(+) [RHEA:10912]
